One subsystem of EMBL GEMs Weissella halotolerans DSM 20190, a genome-scale metabolic model of Weissella halotolerans DSM 20190: 7 reactions and 3 genes.
The model file names no subsystems; reactions are grouped by the subsystem or pathway that their identifiers have in BiGG, VMH, KEGG or MetaCyc, so a group may be only a fragment of its pathway.

1. Alanine glyoxylate aminotransferase  irreversible, EC 2.6.1.44
   L-Alanine + Glyoxylate <=> Glycine + Pyruvate  (cytosol)

2. Glycine hydroxymethyltransferase, reversible, EC 2.1.2.1
   L-Serine + 5,6,7,8-Tetrahydrofolate <=> Glycine + H2O + 5,10-Methylenetetrahydrofolate  (cytosol)
   Genes: WP_022791579.1

3. Glycine C-acetyltransferase, EC 2.3.1.37
   Acetyl-CoA + Glycine <=> L-2-Amino-3-oxobutanoate + CoA  (cytosol)

4. Phosphoglycerate dehydrogenase, EC 1.1.1.95
   3-Phospho-D-glycerate + NAD+ => 3-Phosphohydroxypyruvate + H+ + NADH  (cytosol)
   Genes: WP_022791506.1

5. Phosphoserine transaminase, EC 2.6.1.52
   3-Phosphohydroxypyruvate + L-Glutamate => 2-Oxoglutarate + O-Phospho-L-serine  (cytosol)

6. Phosphoserine phosphatase (L-serine), EC 3.1.3.3
   H2O + O-Phospho-L-serine => Phosphate + L-Serine  (cytosol)
   Genes: WP_022791883.1

7. D-serine deaminase, EC 4.3.1.18
   D-Serine => Ammonium + Pyruvate  (cytosol)

Genes: WP_022791579.1, WP_022791506.1, WP_022791883.1

Subsystem: Glycine and Serine Metabolism